A KEGG organism pathway
Organism: Macrotis lagotis (bilby) (Eukaryotes > Animals > Mammals > other Metatheria)
The steps and any description are KEGG's general ones. This genome's genes are matched to them by orthology.
Only part of this genome's gene assignments is listed here.

Interactions and regulation (reference wiring, genes placed by orthology):
- Key: -> activation, -| inhibition, => induced expression, =| repressed expression, --- binding, -+- dissociation, ..> indirect effect, -/- lost interaction, ... state change.
- [Protein]-N(epsilon)-(carboxymethyl)lysine/[Protein]-N(epsilon)-(carboxyethyl)lysine/[Protein]-pyrraline -> AGER
- AGER -> Hydrogen peroxide/Superoxide (indirect effect)
- AGER -> the complex of RAC1 + NOX1/CYBB + CYBA + NCF1 + NCF2 + NCF4 (indirect effect)
- the complex of RAC1 + NOX1/CYBB + CYBA + NCF1 + NCF2 + NCF4 -> Hydrogen peroxide/Superoxide
- Hydrogen peroxide/Superoxide -> SRC (indirect effect)
- SRC -> RAC1; CDC42; HRAS/KRAS/NRAS
- SRC -> JAK2 (indirect effect)
- JAK2 -> STAT3 (phosphorylation)
- HRAS/KRAS/NRAS -> MAPK3/MAPK1; MAPK11 group (MAPK11, MAPK12, MAPK13, MAPK14)
- MAPK11 group -> NFKB1/RELA (indirect effect)
- NFKB1/RELA =| NOS3; BCL2
- NFKB1/RELA -> VCAM1; 141508181 [MMP3]; TNF
- MAPK3/MAPK1 -> NFKB1/RELA (indirect effect)
- CDC42 -> MAP2K4/MAP2K7; MAP2K3/MAP2K6
- MAP2K3/MAP2K6 -> MAPK11 group (phosphorylation)
- MAP2K4/MAP2K7 -> MAPK9/MAPK10/MAPK8 (phosphorylation)
- MAPK9/MAPK10/MAPK8 -> FOS/JUN (phosphorylation)
- RAC1 -> MAP2K4/MAP2K7; MAP2K3/MAP2K6
- ARHGEF1 -> RHOA
- RHOA -> ROCK2
- ROCK2 -| NOS3 (phosphorylation)
- PIK3CA group (PIK3CA, PIK3CB, PIK3CD, PIK3R1, PIK3R2, PIK3R3) -> Phosphatidylinositol-3,4,5-trisphosphate
- Phosphatidylinositol-3,4,5-trisphosphate -> AKT1/AKT2/AKT3
- AKT1/AKT2/AKT3 -> BCL2L1/141498448 [BCL2L1]; BCL2
- AKT1/AKT2/AKT3 -> NOS3 (phosphorylation)
- AKT1/AKT2/AKT3 -| BAX; BAD (phosphorylation)
- PRKCA -> POU2F3/POU2F2/POU2F1 (indirect effect)
- POU2F3/POU2F2/POU2F1 => CD40LG
- POU2F3/POU2F2/POU2F1 =| 141520835 [CYP1A1]/141509523 [CYP2B6]/141512398 [CYP2J]
- MAPK9/MAPK10/MAPK8 -| SOD2 (indirect effect)
- HSPD1 group (HSPD1, HSPA8, HSPA2, HSPA4, HSP90AA1, HSP90AB1, HSP90B1, 141523477 [HSPA1_6_8], 141509472 [HSP90A]) -> 141517769 [TLR2]/141517771 [TLR2]
- 141517769 [TLR2]/141517771 [TLR2] -> the complex of MYD88 + TIRAP
- NCF1 -> Hydrogen peroxide/Superoxide (indirect effect)
- TLR4 -> the complex of MYD88 + TIRAP; TICAM2
- MYD88 -> the complex of IRAK1 + TRAF6 + IRAK4
- TRAF6 -> the complex of MAP3K7 + TAB1 + TAB2
- the complex of TRAF3 + MIB1/MIB2 -> TANK
- TANK -> the complex of TBK1 + IKBKE
- MAP3K7 -> CHUK/IKBKB/IKBKG; MAP2K3/MAP2K6; MAP2K4/MAP2K7 (phosphorylation)
- CHUK/IKBKB/IKBKG phosphorylates NFKBIA
- NFKB1/RELA => VCAM1; 141508181 [MMP3]; TNF
- CD36 --- LYN
- LYN -> PTK2; VAV3/VAV1/141505182 [VAV]
- VAV3/VAV1/141505182 [VAV] -> RAC1
- RAC1 -> the complex of NOX1/CYBB + CYBA + NCF1 + NCF2 + NCF4
- the complex of PPARG + RXRA/RXRB/RXRG => CD36; PPARG
- TLR4 group (TLR4, TLR6, 141517769 [TLR2], 141517771 [TLR2]) -> the complex of MYD88 + TIRAP
- TLR4 group -> MAPK3/MAPK1 (indirect effect)
- MAPK3/MAPK1 -> RAP1A/RAP1B/141499243 [RAP1B] (indirect effect)
- RAP1A/RAP1B/141499243 [RAP1B] -> RAC1
- CYBA -> Hydrogen peroxide/Superoxide
- Hydrogen peroxide/Superoxide -> NFKB1/RELA (indirect effect)
- NFKB1/RELA => IL12B; 141508250 [IL18]
- MYD88 -> the complex of IRAK1 + TRAF6 + IRAK4
- Calcium cation -> CAMK2B group (CAMK2B, CAMK2A, CAMK2D, CAMK2G)
- CAMK2B group -> Hydrogen peroxide (indirect effect)
- TRAF6 -> the complex of MAP3K7 + TAB1 + TAB2
- the complex of MAP3K7 + TAB1 + TAB2 -> CHUK/IKBKB/IKBKG (phosphorylation)
- NFKBIA -+- NFKB1/RELA
- HSPA5 -| ATF6; EIF2AK3; ERN1
- ERN1 -> TRAF2
- TRAF2 -> MAP3K7; MAP3K5; XBP1
- MAP3K5 -> MAPK9/MAPK10/MAPK8 (phosphorylation)
- MAP3K7 -> NFKB1/RELA (indirect effect)
- EIF2AK3 -> EIF2S1
- EIF2S1 -> ATF4
- ATF4 => DDIT3
- VLDLR -> PIK3CA group
- Phosphatidylinositol-3,4,5-trisphosphate -> PDPK1; PLCB4 group (PLCB4, PLCB1, PLCB3, PLCB2, PLCG1)
- PLCB4 group -> D-myo-Inositol 1,4,5-trisphosphate
- PDPK1 -> AKT1/AKT2/AKT3
- AKT1/AKT2/AKT3 -| GSK3B (phosphorylation)
- GSK3B -| NFATC1/NFATC2/NFATC3 (phosphorylation)
- Calcium cation --- CALM1/141494992 [CALM]
- CALM1/141494992 [CALM] -> PPP3CC group (PPP3CC, PPP3CA, PPP3CB, PPP3R1)
- PPP3CC group -> NFATC1/NFATC2/NFATC3 (dephosphorylation)
- BCL2 -| BAX
- CASP9 -> 141517568 [CASP6]; CASP3/141517643 [CASP3]; CASP7

Genes:
- PIK3CA (141490744): phosphatidylinositol-4,5-bisphosphate 3-kinase catalytic subunit alpha/beta/delta [K00922; EC 2.7.1.153]
- PIK3CB (141507321): phosphatidylinositol-4,5-bisphosphate 3-kinase catalytic subunit alpha/beta/delta [K00922; EC 2.7.1.153]
- PIK3CD (141509177): phosphatidylinositol-4,5-bisphosphate 3-kinase catalytic subunit alpha/beta/delta [K00922; EC 2.7.1.153]
- PLCG1 (141505798): phosphatidylinositol phospholipase C, gamma-1 [K01116; EC 3.1.4.11]
- 141508181: matrix metalloproteinase-3 (stromelysin 1, progelatinase) [K01394; EC 3.4.24.17]
- APAF1 (141515243): apoptotic protease-activating factor [K02084]
- BAD (141518845): Bcl-2-antagonist of cell death [K02158]
- BAX (141509889): apoptosis regulator BAX [K02159]
- BCL2 (141500619): apoptosis regulator Bcl-2 [K02161]
- 141494992: calmodulin-alpha-like [K02183]
- CALM1 (141522247): calmodulin-1 [K02183]
- 141517643: caspase 3 [K02187; EC 3.4.22.56]
- CASP3 (141517644): caspase 3 [K02187; EC 3.4.22.56]
- NFKB1 (141517302): nuclear factor NF-kappa-B p105 subunit [K02580]
- PIK3R1 (141498262): phosphoinositide-3-kinase regulatory subunit alpha/beta/delta [K02649]
- PIK3R2 (141501125): phosphoinositide-3-kinase regulatory subunit alpha/beta/delta [K02649]
- PIK3R3 (141512534): phosphoinositide-3-kinase regulatory subunit alpha/beta/delta [K02649]
- PRKCA (141514180): classical protein kinase C alpha type [K02677; EC 2.7.11.13]
- HRAS (141518566): GTPase HRas [K02833]
- GSK3B (141507171): glycogen synthase kinase 3 beta [K03083; EC 2.7.11.26]
- TNF (141489601): tumor necrosis factor superfamily, member 2 [K03156]
- CD40LG (141498068): tumor necrosis factor ligand superfamily member 5 [K03161]
- TRAF2 (141505114): TNF receptor-associated factor 2 [K03173; EC 2.3.2.27]
- TRAF3 (141506394): TNF receptor-associated factor 3 [K03174]
- TRAF6 (141518465): TNF receptor-associated factor 6 [K03175; EC 2.3.2.27]
- EIF2S1 (141522564): translation initiation factor 2 subunit 1 [K03237]
- HSPA8 (141507552): heat shock cognate 71 kDa protein [K03283]
- 141523477: heat shock 70 kDa protein 1 [K03283]
- HSPD1 (141507590): chaperonin GroEL [K04077; EC 5.6.1.7]
- HSP90AA1 (141506380): molecular chaperone HtpG [K04079]
- 141509472: molecular chaperone HtpG [K04079]
- HSP90AB1 (141523680): molecular chaperone HtpG [K04079]
- PPP3CC (141504253): serine/threonine-protein phosphatase 2B catalytic subunit [K04348; EC 3.1.3.16]
- PPP3CA (141517271): serine/threonine-protein phosphatase 2B catalytic subunit [K04348; EC 3.1.3.16]
- PPP3CB (141520903): serine/threonine-protein phosphatase 2B catalytic subunit [K04348; EC 3.1.3.16]
- RAP1A (141488399): Ras-related protein Rap-1A [K04353]
- MAPK3 (141495705): mitogen-activated protein kinase 1/3 [K04371; EC 2.7.11.24]
- MAPK1 (141502056): mitogen-activated protein kinase 1/3 [K04371; EC 2.7.11.24]
- ATF4 (141515428): cyclic AMP-dependent transcription factor ATF-4 [K04374]
- FOS (141522331): proto-oncogene protein c-fos [K04379]
- RAC1 (141498518): Ras-related C3 botulinum toxin substrate 1 [K04392]
- CDC42 (141509018): cell division control protein 42 [K04393]
- 141517568: caspase 6 [K04396; EC 3.4.22.59]
- CASP7 (141521269): caspase 7 [K04397; EC 3.4.22.60]
- CASP9 (141509111): caspase 9 [K04399; EC 3.4.22.62]
- TAB1 (141515424): TAK1-binding protein 1 [K04403]
- TAB2 (141488070): TAK1-binding protein 2 [K04404]
- MAP3K5 (141488006): mitogen-activated protein kinase kinase kinase 5 [K04426; EC 2.7.11.25]
- MAP3K7 (141487696): mitogen-activated protein kinase kinase kinase 7 [K04427; EC 2.7.11.25]
- MAP2K4 (141514360): mitogen-activated protein kinase kinase 4 [K04430; EC 2.7.12.2]
- MAP2K7 (141501256): mitogen-activated protein kinase kinase 7 [K04431; EC 2.7.12.2]
- MAP2K3 (141501424): mitogen-activated protein kinase kinase 3 [K04432; EC 2.7.12.2]
- MAP2K6 (141514157): mitogen-activated protein kinase kinase 6 [K04433; EC 2.7.12.2]
- MAPK9 (141505911): mitogen-activated protein kinase 8/9/10 (c-Jun N-terminal kinase) [K04440; EC 2.7.11.24]
- MAPK10 (141517534): mitogen-activated protein kinase 8/9/10 (c-Jun N-terminal kinase) [K04440; EC 2.7.11.24]
- MAPK8 (141521017): mitogen-activated protein kinase 8/9/10 (c-Jun N-terminal kinase) [K04440; EC 2.7.11.24]
- MAPK11 (141515526): p38 MAP kinase [K04441; EC 2.7.11.24]
- MAPK12 (141515527): p38 MAP kinase [K04441; EC 2.7.11.24]
- MAPK13 (141523336): p38 MAP kinase [K04441; EC 2.7.11.24]
- MAPK14 (141523339): p38 MAP kinase [K04441; EC 2.7.11.24]
- NFATC1 (141500700): nuclear factor of activated T-cells, cytoplasmic 1 [K04446]
- JAK2 (141495764): Janus kinase 2 [K04447; EC 2.7.10.2]
- JUN (141512408): transcription factor AP-1 [K04448]
- TP53 (141514581): tumor protein p53 [K04451]
- DDIT3 (141515050): DNA damage-inducible transcript 3 [K04452]
- AKT1 (141506437): RAC serine/threonine-protein kinase [K04456; EC 2.7.11.1]
- AKT2 (141509479): RAC serine/threonine-protein kinase [K04456; EC 2.7.11.1]
- AKT3 (141513246): RAC serine/threonine-protein kinase [K04456; EC 2.7.11.1]
- CHUK (141520783): inhibitor of nuclear factor kappa-B kinase subunit alpha [K04467; EC 2.7.11.10]
- RHOA (141495984): Ras homolog gene family, member A [K04513]
- CAMK2B (141504792): calcium/calmodulin-dependent protein kinase (CaM kinase) II [K04515; EC 2.7.11.17]
- CAMK2A (141506144): calcium/calmodulin-dependent protein kinase (CaM kinase) II [K04515; EC 2.7.11.17]
- CAMK2D (141517545): calcium/calmodulin-dependent protein kinase (CaM kinase) II [K04515; EC 2.7.11.17]
- CAMK2G (141520916): calcium/calmodulin-dependent protein kinase (CaM kinase) II [K04515; EC 2.7.11.17]
- SOD2 (141488139): superoxide dismutase, Fe-Mn family [K04564; EC 1.15.1.1]
- 141498448: Bcl-2-like 1 (apoptosis regulator Bcl-X) [K04570]
- BCL2L1 (141505734): Bcl-2-like 1 (apoptosis regulator Bcl-X) [K04570]
- STAT3 (141513744): signal transducer and activator of transcription 3 [K04692]
- MYD88 (141496587): myeloid differentiation primary response protein MyD88 [K04729]
- IRAK1 (141503224): interleukin-1 receptor-associated kinase 1 [K04730; EC 2.7.11.1]
- IRAK4 (141493458): interleukin-1 receptor-associated kinase 4 [K04733; EC 2.7.11.1]
- NFKBIA (141506536): NF-kappa-B inhibitor alpha [K04734]
- RELA (141518767): transcription factor p65 [K04735]
- ITPR1 (141496290): inositol 1,4,5-triphosphate receptor type 1 [K04958]
- TIRAP (141508077): toll-interleukin 1 receptor (TIR) domain-containing adaptor protein [K05403]
- TICAM2 (141503133): TRIF-related adaptor molecule [K05409]
- TBK1 (141515001): TANK-binding kinase 1 [K05410; EC 2.7.11.10]
- 141499732: interferon alpha-1-like [K05414]
- 141499883: interferon alpha-16-like [K05414]
- 141499931: interferon alpha-16-like [K05414]
- 141499977: interferon alpha-16-like [K05414]
- IL12B (141506075): interleukin 12B [K05425]
- 141508250: interleukin 18 [K05482]
- NFE2L2 (141507711): nuclear factor erythroid 2-related factor 2 [K05638]
- ABCA1 (141495456): ATP-binding cassette, subfamily A (ABC1), member 1 [K05641]
- ABCG1 (141506814): ATP-binding cassette, subfamily G (WHITE), member 1 [K05679]
- SRC (141505773): tyrosine-protein kinase Src [K05704; EC 2.7.10.2]
- PTK2 (141499941): focal adhesion kinase 1 [K05725; EC 2.7.10.2]
- VAV3 (141488322): guanine nucleotide exchange factor VAV [K05730]
- VAV1 (141500496): guanine nucleotide exchange factor VAV [K05730]
- 141505182: guanine nucleotide exchange factor VAV [K05730]
- LYN (141497294): tyrosine-protein kinase Lyn [K05854; EC 2.7.10.2]
- PLCB4 (141504452): phosphatidylinositol phospholipase C, beta [K05858; EC 3.1.4.11]
- PLCB1 (141504455): phosphatidylinositol phospholipase C, beta [K05858; EC 3.1.4.11]
- PLCB3 (141518832): phosphatidylinositol phospholipase C, beta [K05858; EC 3.1.4.11]
- PLCB2 (141522028): phosphatidylinositol phospholipase C, beta [K05858; EC 3.1.4.11]
- CD36 (141493122): CD36 antigen [K06259]
- PPP3R1 (141502669): serine/threonine-protein phosphatase 2B regulatory subunit [K06268]
- PDPK1 (141495533): 3-phosphoinositide dependent protein kinase-1 [K06276; EC 2.7.11.1]
- VCAM1 (141488304): vascular cell adhesion molecule 1 [K06527]
- IKBKB (141504197): inhibitor of nuclear factor kappa-B kinase subunit beta [K07209; EC 2.7.11.10]
- IKBKG (141500687): inhibitor of nuclear factor kappa-B kinase subunit gamma [K07210]
- IKBKE (141513055): inhibitor of nuclear factor kappa-B kinase subunit epsilon [K07211; EC 2.7.11.10]
- 141520835: cytochrome P450 family 1 subfamily A1 [K07408; EC 1.14.14.1]
- 141512398: cytochrome P450 family 2 subfamily J [K07418; EC 1.14.14.1, 1.14.14.73, 1.14.14.74, 1.14.14.75]
- KRAS (141493218): GTPase KRas [K07827]
- NRAS (141488434): GTPase NRas [K07828]
- 141499243: Ras-related protein Rap-1B [K07836]
- RAP1B (141514920): Ras-related protein Rap-1B [K07836]
- NOX1 (141500241): NADPH oxidase 1 [K08008]
- CYBA (141498253): cytochrome b-245, alpha polypeptide [K08009]
- NCF2 (141512878): neutrophil cytosolic factor 2 [K08010]
- NCF1 (141488909): neutrophil cytosolic factor 1 [K08011]
- NCF4 (141515351): neutrophil cytosolic factor 4 [K08012]
- RXRA (141505172): retinoid X receptor alpha [K08524]
- RXRB (141523410): retinoid X receptor beta [K08525]
- RXRG (141512718): retinoid X receptor gamma [K08526]
- PPARG (141496239): peroxisome proliferator-activated receptor gamma [K08530]
- ERN1 (141514036): serine/threonine-protein kinase/endoribonuclease IRE1 [K08852; EC 2.7.11.1, 3.1.26.-]
- EIF2AK3 (141495637): eukaryotic translation initiation factor 2-alpha kinase 3 [K08860; EC 2.7.11.1]
- XBP1 (141501860): X box-binding protein 1 [K09027]
- ATF6 (141512700): cyclic AMP-dependent transcription factor ATF-6 alpha [K09054]
- POU2F3 (141507536): POU domain transcription factor, class 2 [K09364]
- POU2F2 (141509679): POU domain transcription factor, class 2 [K09364]
- POU2F1 (141512737): POU domain transcription factor, class 2 [K09364]
- HSP90B1 (141515289): heat shock protein 90kDa beta [K09487]
- HSPA4 (141506442): heat shock 70kDa protein 4 [K09489]
- HSPA5 (141505611): endoplasmic reticulum chaperone BiP [K09490; EC 5.6.1.10]
- 141517769: toll-like receptor 2 [K10159]
- 141517771: LOW QUALITY PROTEIN: toll-like receptor 2 [K10159]
- TLR4 (141505679): toll-like receptor 4 [K10160]
- TLR6 (141518009): toll-like receptor 6 [K10169]
- MIB1 (141496947): E3 ubiquitin-protein ligase mind-bomb [K10645; EC 2.3.2.27]
- MIB2 (141509297): E3 ubiquitin-protein ligase mind-bomb [K10645; EC 2.3.2.27]
- ARHGEF1 (141509681): Rho guanine nucleotide exchange factor 1 [K12330]
- LDLR (141500330): low-density lipoprotein receptor [K12473]
- TANK (141507838): TRAF family member-associated NF-kappa-B activator [K12650]
- NOS3 (141492727): nitric-oxide synthase, endothelial [K13242; EC 1.14.13.39]
- NFATC2 (141504888): nuclear factor of activated T-cells, cytoplasmic 2 [K17332]
- NFATC3 (141499219): nuclear factor of activated T-cells, cytoplasmic 3 [K17333]
- ROCK2 (141502757): Rho-associated protein kinase 2 [K17388; EC 2.7.11.39]
- 141509523: cytochrome P450 family 2 subfamily B6 [K17709; EC 1.14.14.-]
- AGER (141523450): receptor for advanced glycosylation end products [K19722]
- VLDLR (141495318): very low-density lipoprotein receptor [K20053]
- CYBB (141506966): NADPH oxidase 2 [K21421; EC 1.-.-.-]
- HSPA2 (141522591): heat shock 70kDa protein 2 [K26598]

Name of this pathway: Lipid and atherosclerosis - Macrotis lagotis (bilby)
KEGG pathway mlao05417
Class: Human Diseases > Cardiovascular disease

Atherosclerosis is a chronic inflammatory disease marked by a narrowing of the arteries from lipid-rich plaques present within the walls of arterial blood vessels. It represents the root cause of the majority of cardiovascular diseases (CVDs) and their complications, including conditions such as coronary artery disease, myocardial infarction and stroke.  An elevated level of low density lipoprotein (LDL) cholesterol constitutes a major risk factor for genesis of atherosclerosis. LDL can accumulate within the blood vessel wall and undergo modification by oxidation. Oxidized LDL (oxLDL) leads to endothelial dysfunction leading to expression of adhesion molecules and recruitment of monocyte in subendothelial space. The monocytes proliferate, differentiate into macrophages, and take up the lipoproteins, forming cholesterol-engorged "foam cells." With the time, the foam cells die, leaving a 'necrotic core' of crystalline cholesterol and cell debris. Smooth muscle cells proliferate and migrate into the region, laying down a protective cap over the lesion. Lectin-like oxidized low-density lipoprotein receptor-1 (LOX-1), which mediates the recognition and internalization of oxLDL, is involved in all of these events critical in the pathogenesis of atherosclerosis.
